L-lysine degradation via saccharopine pathway in Carex littledalei

Class: Amino-acid degradation. Proteins placed by automatic annotation (unreviewed entries).

Sub-pathway: glutaryl-CoA from L-lysine
Step 6 of 6: dihydrolipoyllysine-residue succinyltransferase (EC 2.3.1.61). Genes: FCM35_KLT12333 (A0A833QK86)
  N(6)-[(R)-dihydrolipoyl]-L-lysyl-[protein] + succinyl-CoA = N(6)-[(R)-S(8)-succinyldihydrolipoyl]-L-lysyl-[protein] + CoA [RHEA:15213]
